L-lysine biosynthesis via DAP pathway in Canicola haemoglobinophilus

Class: Amino-acid biosynthesis. Proteins placed by automatic annotation (unreviewed entries).

Sub-pathway: (S)-tetrahydrodipicolinate from L-aspartate
Step 1 of 4: aspartate kinase (EC 2.7.2.4). Genes: lysC (NCTC1659_02407, A0A1V4B0B4)
  L-aspartate + ATP = 4-phospho-L-aspartate + ADP [RHEA:23776]
Step 1 of 4: aspartate kinase (EC 2.7.2.4); homoserine dehydrogenase (EC 1.1.1.3). Genes: thrA (NCTC1659_02162, A0A1V4B0K8)
  L-aspartate + ATP = 4-phospho-L-aspartate + ADP [RHEA:23776]
  L-homoserine + NADP(+) = L-aspartate 4-semialdehyde + NADPH + H(+) [RHEA:15761]
  L-homoserine + NAD(+) = L-aspartate 4-semialdehyde + NADH + H(+) [RHEA:15757]
Step 2 of 4: aspartate-semialdehyde dehydrogenase (EC 1.2.1.11). Genes: asd (NCTC1659_01239, A0A1V4B2L0)
  L-aspartate 4-semialdehyde + phosphate + NADP(+) = 4-phospho-L-aspartate + NADPH + H(+) [RHEA:24284]
Step 3 of 4: 4-hydroxy-tetrahydrodipicolinate synthase (EC 4.3.3.7). Genes: dapA (NCTC1659_02321, A0A1V4B1S2)
  L-aspartate 4-semialdehyde + pyruvate = (2S,4S)-4-hydroxy-2,3,4,5-tetrahydrodipicolinate + H2O + H(+) [RHEA:34171]
Step 4 of 4: 4-hydroxy-tetrahydrodipicolinate reductase (EC 1.17.1.8). Genes: dapB (NCTC1659_01810, A0A1V4B3Y2)
  (S)-2,3,4,5-tetrahydrodipicolinate + NAD(+) + H2O = (2S,4S)-4-hydroxy-2,3,4,5-tetrahydrodipicolinate + NADH + H(+) [RHEA:35323]
  (S)-2,3,4,5-tetrahydrodipicolinate + NADP(+) + H2O = (2S,4S)-4-hydroxy-2,3,4,5-tetrahydrodipicolinate + NADPH + H(+) [RHEA:35331]

Sub-pathway: LL-2,6-diaminopimelate from (S)-tetrahydrodipicolinate (succinylase route)
Step 1 of 3: 2,3,4,5-tetrahydropyridine-2,6-dicarboxylate N-succinyltransferase (EC 2.3.1.117). Genes: dapD (NCTC1659_01978, A0A1V4B375)
  (S)-2,3,4,5-tetrahydrodipicolinate + succinyl-CoA + H2O = (S)-2-succinylamino-6-oxoheptanedioate + CoA [RHEA:17325]
Step 3 of 3: succinyl-diaminopimelate desuccinylase (EC 3.5.1.18). Genes: dapE (NCTC1659_02154, A0A1V4B0L8)
  N-succinyl-(2S,6S)-2,6-diaminopimelate + H2O = (2S,6S)-2,6-diaminopimelate + succinate [RHEA:22608]

Sub-pathway: DL-2,6-diaminopimelate from LL-2,6-diaminopimelate
Step 1 of 1: diaminopimelate epimerase (EC 5.1.1.7). Genes: dapF (NCTC1659_00869, A0A1V4AZI8)
  (2S,6S)-2,6-diaminopimelate = meso-2,6-diaminopimelate [RHEA:15393]

Sub-pathway: L-lysine from DL-2,6-diaminopimelate
Step 1 of 1: diaminopimelate decarboxylase (EC 4.1.1.20). Genes: lysA (NCTC1659_00747, A0A1V4B144)
  meso-2,6-diaminopimelate + H(+) = L-lysine + CO2 [RHEA:15101]
